Organism: Cystobacter ferrugineus. Proteins placed by automatic annotation (unreviewed entries).

Member: N-acetylmuramic acid 6-phosphate etherase (EC 4.2.1.126). Genes: murQ (BON30_13215, A0A1L9BCP2)
  N-acetyl-D-muramate 6-phosphate + H2O = N-acetyl-D-glucosamine 6-phosphate + (R)-lactate [RHEA:26410]

Pathway: N-acetylmuramate degradation (amino-sugar metabolism) in Cystobacter ferrugineus.
